Pathway: Sesquiterpenoid and triterpenoid biosynthesis - Thermosynechococcus sichuanensis
KEGG pathway tsq00909
Organism: Thermosynechococcus sichuanensis (Prokaryotes > Bacteria > Cyanobacteriota > Thermosynechococcus)
Genes are placed on KEGG's reference pathway by orthology. The organism may not use every step.
Only part of this genome's gene assignments is listed here.
Class: Metabolism > Metabolism of terpenoids and polyketides

[Reactions]
- Squalene <=> Diploptene (R07322, EC 5.4.99.17). Catalysed by squalene-hopene/tetraprenyl-beta-curcumene cyclase: shc (D3A95_07990).
- Squalene => Diplopterol. Squalene + H2O <=> Diplopterol (R07323, EC 4.2.1.129). Catalysed by squalene-hopene/tetraprenyl-beta-curcumene cyclase: shc.
